congenital heart defects, hamartomas of tongue, and polysyndactyly
Mus musculus, Rat Genome Database disease ontology annotations

A syndrome characterized by congenital heart defects, hamartomas of tongue, and polysyndactyly that has material basis in homozygous or compound heterozygous mutation in the WDPCP gene on chromosome 2p15.

Identifier: DOID:0111591
Synonyms: CHDTHP; heart defect, tongue hamartoma and polysyndactyly; heart defect-tongue hamartoma-polysyndactyly syndrome; Orstavik Lindemann Solberg syndrome; Ostravik-Lindemann-Solberg syndrome
Parent terms: is a autosomal recessive disease; is a syndactyly; is a congenital heart disease; is a syndrome; is a hamartoma; is a Tongue Neoplasms
Evidence codes: ISO sequence orthology

Genes annotated directly (1):
- Wdpcp (WD repeat containing planar cell polarity effector): ISO from CTD; ISO from OMIM; ISO from ClinVar PMID:16199547
